Solute transport > channels > copper cation channel (COPT)
Carpinus fangiana, MapMan bin assignment (PLAZA 5.0)

Identifier: 24.3.12
Parent bin: Solute transport > channels

Genes assigned to this bin (6):
Cfa002978, Cfa011591, Cfa011592, Cfa015757, Cfa017292, Cfa027055
